superpathway of phospholipid biosynthesis II (plants)

Organism: Brassica oleracea var. capitata
Source: Boleracea_capitataCyc enzyme list, placed on PMN pathways by enzyme name (computationally predicted pathway/genome database)

Steps:
[CDP-diacylglycerol biosynthesis I]
1. glycerone phosphate + NAD(P)H + H+ => sn-glycerol 3-phosphate + NAD(P)+ (EC 1.1.1.94; GLYC3PDEHYDROGBIOSYN-RXN)
   no enzyme is linked to this step in the database
2. an acyl-CoA + sn-glycerol 3-phosphate => a 2-lysophosphatidate + coenzyme A (EC 2.3.1.15; RXN-1381)
   enzyme: acyl-CoA:sn-glycerol-3-phosphate 1-O-acyltransferase, encoded by Bol018471, Bol025280, Bol017760, Bol030693, Bol043978, Bol011515, Bol011406, Bol032187, Bol041066, Bol005907, Bol010339, Bol040681, Bol040751, Bol022253, Bol010340, Bol014055, Bol013729, Bol023198
3. an acyl-CoA + a 2-lysophosphatidate => a phosphatidate + coenzyme A (EC 2.3.1.51; RXN-1623)
   enzyme: acyl-CoA:1-acyl-sn-glycerol-3-phosphate 2-O-acyltransferase, encoded by Bol011043, Bol045508, Bol039346, Bol042153, Bol033675, Bol007598, Bol039918, Bol030981, Bol009572
4. CTP + a phosphatidate + H+ => a CDP-diacylglycerol + diphosphate (EC 2.7.7.41; CDPDIGLYSYN-RXN)
   enzyme: CTP:phosphatidate cytidyltransferase, encoded by Bol045620, Bol045569, Bol024900, Bol029532, Bol028511, Bol039677
[phosphatidylglycerol biosynthesis II (non-plastidic)]
5. a CDP-diacylglycerol + sn-glycerol 3-phosphate => CMP + a phosphatidylglycerophosphate + H+ (EC 2.7.8.5; PHOSPHAGLYPSYN-RXN)
   enzyme: phosphatidylglycerophosphate synthase, encoded by Bol025334, Bol045391, Bol025401, Bol044183, Bol020418, Bol008648
6. a phosphatidylglycerophosphate + H2O => a phosphatidylglycerol + phosphate (EC 3.1.3.27; PGPPHOSPHA-RXN)
   enzyme: phosphatidylglycerophosphatase, encoded by Bol023765
[CDP-diacylglycerol biosynthesis II]
7. an acyl-[acyl-carrier protein] + sn-glycerol 3-phosphate => a 2-lysophosphatidate + a soluble [acyl-carrier protein] (EC 2.3.1.15; RXN-10462)
   enzyme: acyl-acp:sn-glycerol-3-phosphate 1-O-acyltransferase, encoded by Bol018471, Bol025280, Bol017760, Bol030693, Bol043978, Bol011515, Bol011406, Bol032187, Bol041066, Bol005907, Bol010339, Bol040681, Bol040751, Bol022253, Bol010340, Bol014055, Bol013729, Bol023198
   follows step 1
8. a 2-lysophosphatidate + an acyl-[acyl-carrier protein] => a phosphatidate + a soluble [acyl-carrier protein] (EC 2.3.1.51; 1-ACYLGLYCEROL-3-P-ACYLTRANSFER-RXN)
   no enzyme is linked to this step in the database
[phosphatidylethanolamine biosynthesis II]
9. H+ + L-serine => ethanolamine + CO2 (EC 4.1.1; RXN-5641)
   no enzyme is linked to this step in the database
10. ethanolamine + ATP => H+ + O-phosphoethanolamine + ADP (EC 2.7.1.82; ETHANOLAMINE-KINASE-RXN)
   enzyme: ethanolamine kinase, encoded by Bol027770, Bol026181
11. H+ + O-phosphoethanolamine + CTP => CDP-ethanolamine + diphosphate (EC 2.7.7.14; 2.7.7.14-RXN)
   enzyme: ethanolamine-phosphate cytidylyltransferase, encoded by Bol014204, Bol017829, Bol025308, Bol020372
12. a 1,2-diacyl-sn-glycerol + CDP-ethanolamine => a phosphatidylethanolamine + CMP + H+ (EC 2.7.8.1; ETHANOLAMINEPHOSPHOTRANSFERASE-RXN)
   enzyme: 1,2-diacyl-sn-glycerol ethanolaminephosphotransferase, encoded by Bol010395, Bol020028, Bol042732
[phosphatidylserine and phosphatidylethanolamine biosynthesis I]
13. a CDP-diacylglycerol + L-serine => CMP + a phosphatidylserine + H+ (EC 2.7.8.8; PHOSPHASERSYN-RXN)
   enzyme: phosphatidylserine synthase, encoded by Bol044689, Bol031548, Bol029637, Bol038106
14. a phosphatidylserine + H+ => a phosphatidylethanolamine + CO2 (EC 4.1.1.65; PHOSPHASERDECARB-RXN)
   enzyme: phosphatidylserine decarboxylase, encoded by Bol039580, Bol012242
[phosphatidylcholine biosynthesis I]
15. choline + ATP => H+ + phosphocholine + ADP (EC 2.7.1.32; CHOLINE-KINASE-RXN)
   no enzyme is linked to this step in the database
16. H+ + phosphocholine + CTP => CDP-choline + diphosphate (EC 2.7.7.15; 2.7.7.15-RXN)
   enzyme: CTP:phosphocholine cytidylyltransferase, encoded by Bol014081, Bol018312, Bol013293, Bol008206
17. a 1,2-diacyl-sn-glycerol + CDP-choline => a phosphatidylcholine + CMP + H+ (EC 2.7.8.2; RXN-5781)
   enzyme: diacylglycerol cholinephosphotransferase, encoded by Bol031438, Bol010395, Bol020028, Bol042732
[phosphatidylcholine biosynthesis II]
18. S-adenosyl-L-methionine + O-phosphoethanolamine => H+ + S-adenosyl-L-homocysteine + N-methylethanolamine phosphate (EC 2.1.1.103; 2.1.1.103-RXN)
   enzyme: phosphoethanolamine N-methyltransferase, encoded by Bol016215, Bol011590, Bol043984, Bol035857, Bol013840, Bol040893, Bol040001, Bol044864, Bol026254
19. S-adenosyl-L-methionine + N-methylethanolamine phosphate => H+ + N-dimethylethanolamine phosphate + S-adenosyl-L-homocysteine (EC 2.1.1.103; RXN-5642)
   no enzyme is linked to this step in the database
20. S-adenosyl-L-methionine + N-dimethylethanolamine phosphate => H+ + phosphocholine + S-adenosyl-L-homocysteine (EC 2.1.1.103; RXN-5643)
   no enzyme is linked to this step in the database
[phosphatidylcholine biosynthesis III]
21. H+ + N-methylethanolamine phosphate + CTP => CDP-N-methylethanolamine + diphosphate (EC 2.7.7.57; 2.7.7.57-RXN)
   no enzyme is linked to this step in the database
   follows step 18
22. CDP-N-methylethanolamine + a 1,2-diacyl-sn-glycerol => a phosphatidyl-N-methylethanolamine + CMP + H+ (EC 2.7.8; RXN4FS-1)
   no enzyme is linked to this step in the database
23. S-adenosyl-L-methionine + a phosphatidyl-N-methylethanolamine => a phosphatidyl-N-dimethylethanolamine + H+ + S-adenosyl-L-homocysteine (EC 2.1.1.71; 2.1.1.71-RXN)
   enzyme: phosphatidyl-N-methylethanolamine N-methyltransferase, encoded by Bol013915
24. S-adenosyl-L-methionine + a phosphatidyl-N-dimethylethanolamine => a phosphatidylcholine + S-adenosyl-L-homocysteine + H+ (EC 2.1.1.71; RXN4FS-2)
   no enzyme is linked to this step in the database
[phosphatidylcholine biosynthesis IV]
25. H+ + N-dimethylethanolamine phosphate + CTP => CDP-N-dimethylethanolamine + diphosphate (EC 2.7.7; RXN4FS-3)
   no enzyme is linked to this step in the database
   follows step 19
26. CDP-N-dimethylethanolamine + a 1,2-diacyl-sn-glycerol => a phosphatidyl-N-dimethylethanolamine + CMP + H+ (EC 2.7.8; RXN4FS-4)
   no enzyme is linked to this step in the database
27. a phosphatidylethanolamine + L-serine <=> a phosphatidylserine + ethanolamine (EC 2.7.8.29; RXN-1382)
   no enzyme is linked to this step in the database
28. a CDP-diacylglycerol + myo-inositol => a 1-phosphatidyl-1D-myo-inositol + CMP + H+ (EC 2.7.8.11; 2.7.8.11-RXN)
   enzyme: phosphatidylinositol synthase, encoded by Bol027825, Bol014379, Bol016070, Bol010495, Bol024074, Bol014702

Genes (76): Bol018471, Bol025280, Bol017760, Bol030693, Bol043978, Bol011515, Bol011406, Bol032187, Bol041066, Bol005907, Bol010339, Bol040681, Bol040751, Bol022253, Bol010340, Bol014055, Bol013729, Bol023198, Bol011043, Bol045508, Bol039346, Bol042153, Bol033675, Bol007598, Bol039918, Bol030981, Bol009572, Bol045620, Bol045569, Bol024900, Bol029532, Bol028511, Bol039677, Bol025334, Bol045391, Bol025401, Bol044183, Bol020418, Bol008648, Bol023765, Bol027770, Bol026181, Bol014204, Bol017829, Bol025308, Bol020372, Bol010395, Bol020028, Bol042732, Bol044689, Bol031548, Bol029637, Bol038106, Bol039580, Bol012242, Bol014081, Bol018312, Bol013293, Bol008206, Bol031438, Bol016215, Bol011590, Bol043984, Bol035857, Bol013840, Bol040893, Bol040001, Bol044864, Bol026254, Bol013915, Bol027825, Bol014379, Bol016070, Bol010495, Bol024074, Bol014702

Identifier: PHOSLIPSYN2-PWY
Synonyms: phosphoglyceride biosynthesis
Pathway class: Phospholipid Biosynthesis
Evidence in the reference record: author statement

Summary (from the reference record of this pathway):
Phospholipids are the major structural components of biological membranes. Some phospholipids (i.e. phosphatidylinositol) also serve as important lipid-signaling molecules. In plants, phospholipids predominate extra-chloroplast membranes including the plasma membrane, mitochondria membrane, endoplasmic reticulum, and microsomal membrane, with phosphatidylcholine and phosphatidylethanolamine being the major constituents. On the other hand, glycolipids predominate chloroplast envolope and thylakoid membranes. Phosphatidylglycerol is the only phospholipid found in chloroplast thylakoids, and is critical for the structural and functional integrity of the thylakoid membranes. Phospholipids are mostly synthesized in the endoplasmic reticulum membrane. Once synthesized, they are transported to other phospholipid containing membranes. However, genetic and biochemical evidence has demonstrated that phosphatidylglycerol can be synthesized in the plastids[PMID 16774646]. In addition, mitochondria also contain enzymes for phospholipid synthesis, thus we cannot rule out the possibility that phospholipids can be synthesized there.
